One subsystem of EMBL GEMs Clostridium glycyrrhizinilyticum JCM 13369, a genome-scale metabolic model of Clostridium glycyrrhizinilyticum JCM 13369: 56 reactions and 2 genes.
The model file names no subsystems; reactions are grouped by the subsystem or pathway that their identifiers have in BiGG, VMH, KEGG or MetaCyc, so a group may be only a fragment of its pathway.

1. 3 hydroxyphenylacetic acid transport via diffusion extracellular to periplasm
   3 Hydroxyphenylacetic acid [extracellular space] <-> 3 Hydroxyphenylacetic acid [periplasm]
   Genes: ACZ42O_RS03985 [WP_022152388_1]

2. N-Acetyl-D-glucosamine transport via diffusion (extracellular to periplasm)
   N-Acetyl-D-glucosamine [extracellular space] <-> N-Acetyl-D-glucosamine [periplasm]

3. Acetate transport via diffusion (extracellular to periplasm)
   Acetate [extracellular space] <-> Acetate [periplasm]
   Genes: ACZ42O_RS14160 [WP_009266734_1]

4. Adenine transport via diffusion (extracellular to periplasm)
   Adenine [extracellular space] <-> Adenine [periplasm]

5. L-arabinose transport via diffusion (extracellular to periplasm)
   L-Arabinose [extracellular space] <-> L-Arabinose [periplasm]

6. L-asparagine transport via diffusion (extracellular to periplasm)
   L-Asparagine [extracellular space] <-> L-Asparagine [periplasm]

7. Butyrate transport via diffusion (extracellular to periplasm)
   Butyrate (n-C4:0) [extracellular space] <-> Butyrate (n-C4:0) [periplasm]
   Genes: ACZ42O_RS14160 [WP_009266734_1]

8. Calcium (Ca+2) transport via diffusion (extracellular to periplasm), EC 3.6.3.8
   Calcium [extracellular space] <-> Calcium [periplasm]
   Genes: ACZ42O_RS14160 [WP_009266734_1]

9. Cadmium (Cd+2) transport via diffusion (extracellular to periplasm)
   Cadmium [extracellular space] <-> Cadmium [periplasm]
   Genes: ACZ42O_RS14160 [WP_009266734_1]

10. Cellobiose transport transport via diffusion extracellular to periplasm
   Cellobiose [extracellular space] <-> Cellobiose [periplasm]
   Genes: ACZ42O_RS03985 [WP_022152388_1]

11. Cellobiose transport via permease
   Cellobiose [periplasm] -> Cellobiose [cytosol]

12. Chloride (Cl-1) transport via diffusion (extracellular to periplasm)
   Chloride [extracellular space] <-> Chloride [periplasm]
   Genes: ACZ42O_RS14160 [WP_009266734_1]

13. CO2 transport via diffusion (extracellular to periplasm)
   CO2 [extracellular space] <-> CO2 [periplasm]
   Genes: ACZ42O_RS14160 [WP_009266734_1]

14. Cobalt (Co+2) transport via diffusion (extracellular to periplasm)
   Co2+ [extracellular space] <-> Co2+ [periplasm]
   Genes: ACZ42O_RS14160 [WP_009266734_1]

15. Copper (Cu+2) transport via diffusion (extracellular to periplasm)
   Cu2+ [extracellular space] <-> Cu2+ [periplasm]
   Genes: ACZ42O_RS14160 [WP_009266734_1]

16. L-cysteine transport via diffusion (extracellular to periplasm)
   L-Cysteine [extracellular space] <-> L-Cysteine [periplasm]

17. D-arabinose transport via diffusion (extracellular to periplasm)
   D Arabinose [extracellular space] <-> D Arabinose [periplasm]
   Genes: ACZ42O_RS03985 [WP_022152388_1]

18. Ethanol transport via diffusion (extracellular to periplasm)
   Ethanol [extracellular space] <-> Ethanol [periplasm]
   Genes: ACZ42O_RS14160 [WP_009266734_1]

19. Iron (II) transport via diffusion (extracellular to periplasm)
   Fe2+ [extracellular space] <-> Fe2+ [periplasm]
   Genes: ACZ42O_RS14160 [WP_009266734_1]

20. Iron (III) transport via diffusion (extracellular to periplasm)
   Fe3+ [extracellular space] <-> Fe3+ [periplasm]
   Genes: ACZ42O_RS14160 [WP_009266734_1]

21. Formate transport via diffusion (extracellular to periplasm)
   Formate [extracellular space] <-> Formate [periplasm]
   Genes: ACZ42O_RS14160 [WP_009266734_1]

22. D-fructose transport via diffusion (extracellular to periplasm)
   D-Fructose [extracellular space] <-> D-Fructose [periplasm]

23. D-galactose transport via diffusion (extracellular to periplasm)
   D-Galactose [extracellular space] <-> D-Galactose [periplasm]

24. D-galacturonate transport via diffusion (extracellular to periplasm)
   D-Galacturonate [extracellular space] <-> D-Galacturonate [periplasm]
   Genes: ACZ42O_RS14160 [WP_009266734_1]

25. Glucose transport via diffusion (extracellular to periplasm)
   D-Glucose [extracellular space] <-> D-Glucose [periplasm]

26. D-glucuronat transport via diffusion (extracellular to periplasm)
   D-Glucuronate [extracellular space] <-> D-Glucuronate [periplasm]
   Genes: ACZ42O_RS14160 [WP_009266734_1]

27. Glycerol transport via diffusion (extracellular to periplasm)
   Glycerol [extracellular space] <-> Glycerol [periplasm]
   Genes: ACZ42O_RS14160 [WP_009266734_1]

28. H2O transport via diffusion (extracellular to periplasm)
   H2O [extracellular space] <-> H2O [periplasm]
   Genes: ACZ42O_RS14160 [WP_009266734_1] (can also be spontaneous)

29. Hydrogen transport via diffusion (extracellular to periplasm)
   H2 [extracellular space] <-> H2 [periplasm]
   Genes: ACZ42O_RS14160 [WP_009266734_1]

30. Proton transport via diffusion (extracellular to periplasm)
   H+ [extracellular space] <-> H+ [periplasm]
   Genes: ACZ42O_RS14160 [WP_009266734_1]

31. Hypoxanthine transport via diffusion (extracellular to periplasm)
   Hypoxanthine [extracellular space] <-> Hypoxanthine [periplasm]
   Genes: ACZ42O_RS14160 [WP_009266734_1]

32. L-isoleucine transport via diffusion (extracellular to periplasm)
   L-Isoleucine [extracellular space] <-> L-Isoleucine [periplasm]
   Genes: ACZ42O_RS14160 [WP_009266734_1]

33. Potassium transport via diffusion (extracellular to periplasm)
   Potassium [extracellular space] <-> Potassium [periplasm]
   Genes: ACZ42O_RS14160 [WP_009266734_1]

34. L-alanyl-L-glutamate transport via diffusion (extracellular to periplasm)
   L-alanine-L-glutamate [extracellular space] <-> L-alanine-L-glutamate [periplasm]

35. L-leucine transport via diffusion (extracellular to periplasm)
   L-Leucine [extracellular space] <-> L-Leucine [periplasm]
   Genes: ACZ42O_RS14160 [WP_009266734_1]

36. L-Lyxose transport via diffusion (extracellular to periplasm)
   L-Lyxose [extracellular space] <-> L-Lyxose [periplasm]

37. Melibiose transport via diffusion (extracellular to periplasm)
   Melibiose [extracellular space] <-> Melibiose [periplasm]

38. Methanol transport via diffusion (extracellular to periplasm)
   Methanol [extracellular space] <-> Methanol [periplasm]
   Genes: ACZ42O_RS14160 [WP_009266734_1]

39. Magnesium (Mg+2) transport via diffusion (extracellular to periplasm)
   Magnesium [extracellular space] <-> Magnesium [periplasm]
   Genes: ACZ42O_RS14160 [WP_009266734_1]

40. Manganese (Mn+2) transport via diffusion (extracellular to periplasm)
   Mn2+ [extracellular space] <-> Mn2+ [periplasm]
   Genes: ACZ42O_RS14160 [WP_009266734_1]

41. Nitrious oxide transport via diffusion (extracellular to periplasm)
   Nitrous oxide [extracellular space] <-> Nitrous oxide [periplasm]

42. Sodium transport via diffusion (extracellular to periplasm)
   Sodium [extracellular space] <-> Sodium [periplasm]
   Genes: ACZ42O_RS14160 [WP_009266734_1]

43. Ammonia transport via diffusion (extracellular to periplasm)
   Ammonium [extracellular space] <-> Ammonium [periplasm]
   Genes: ACZ42O_RS14160 [WP_009266734_1] (can also be spontaneous)

44. Nickel transport via diffusion (extracellular to periplasm)
   Nickel [extracellular space] <-> Nickel [periplasm]
   Genes: ACZ42O_RS14160 [WP_009266734_1]

45. Nitrite transport via diffusion (extracellular to periplasm)
   Nitrite [extracellular space] <-> Nitrite [periplasm]
   Genes: ACZ42O_RS14160 [WP_009266734_1]

46. Nitrate transport via diffusion (extracellular to periplasm)
   Nitrate [extracellular space] <-> Nitrate [periplasm]
   Genes: ACZ42O_RS14160 [WP_009266734_1]

47. Phosphate transport via diffusion (extracellular to periplasm)
   Phosphate [extracellular space] <-> Phosphate [periplasm]
   Genes: ACZ42O_RS14160 [WP_009266734_1]

48. Propionate transport via diffusion
   Propionate (n-C3:0) [extracellular space] <-> Propionate (n-C3:0) [periplasm]
   Genes: ACZ42O_RS14160 [WP_009266734_1]

49. Putrescine transport via diffusion (extracellular to periplasm)
   Putrescine [extracellular space] <-> Putrescine [periplasm]

50. Pyruvate transport via diffusion (extracellular to periplasm)
   Pyruvate [extracellular space] <-> Pyruvate [periplasm]
   Genes: ACZ42O_RS14160 [WP_009266734_1]

51. Raffinose transport transport via diffusion extracellular to periplasm
   Raffinose [extracellular space] <-> Raffinose [periplasm]
   Genes: ACZ42O_RS03985 [WP_022152388_1]

52. Ribose transport via diffusion (extracellular to periplasm)
   D-Ribose [extracellular space] <-> D-Ribose [periplasm]

53. Sulfate transport via diffusion (extracellular to periplasm)
   Sulfate [extracellular space] <-> Sulfate [periplasm]
   Genes: ACZ42O_RS14160 [WP_009266734_1]

54. L-threonine transport via diffusion (extracellular to periplasm)
   L-Threonine [extracellular space] <-> L-Threonine [periplasm]

55. L-valine transport via diffusion (extracellular to periplasm)
   L-Valine [extracellular space] <-> L-Valine [periplasm]
   Genes: ACZ42O_RS14160 [WP_009266734_1]

56. Zinc (Zn+2) transport via diffusion (extracellular to periplasm)
   Zinc [extracellular space] <-> Zinc [periplasm]
   Genes: ACZ42O_RS14160 [WP_009266734_1]

Subsystem: Transport, Outer Membrane Porin